FAD biosynthesis in Pseudomonas poae

Class: Cofactor biosynthesis. Proteins placed by automatic annotation (unreviewed entries).

Sub-pathway: FAD from FMN
Step 1 of 1: FAD synthase (EC 2.7.7.2); riboflavin kinase (EC 2.7.1.26). Genes: CQZ99_14975 (A0A2S9ENX4)
  FMN + ATP + H(+) = FAD + diphosphate [RHEA:17237]
  riboflavin + ATP = FMN + ADP + H(+) [RHEA:14357]
